3,4-dihydroxybenzoate biosynthesis in Mycetocola zhadangensis

Class: Aromatic compound metabolism. Proteins placed by automatic annotation (unreviewed entries).

Sub-pathway: 3,4-dihydroxybenzoate from 3-dehydroquinate
Step 2 of 2: 3-dehydroshikimate dehydratase (EC 4.2.1.118). Genes: D9V28_15505 (A0A3L7IVW9)
  3-dehydroshikimate = 3,4-dihydroxybenzoate + H2O [RHEA:24848]
